Organism: Aspergillus wentii DTO 134E9. Proteins placed by automatic annotation (unreviewed entries).

Other members. Genes: ASPWEDRAFT_46083 (A0A1L9R6E0), ASPWEDRAFT_50781 (A0A1L9RRY1), ASPWEDRAFT_36218 (A0A1L9RUE3)

Pathway: protein sumoylation (protein modification) in Aspergillus wentii DTO 134E9.
